Peptidoglycan biosynthesis in Brucella ovis ATCC 25840

Class: Cell wall biogenesis. Proteins placed by automatic annotation (unreviewed entries).

Member: D-alanine--D-alanine ligase (EC 6.3.2.4). Genes: ddlB (BOV_1385, A0A0H3APB7), ddlA (BOV_1232, A0A0H3ASY2)
  2 D-alanine + ATP = D-alanyl-D-alanine + ADP + phosphate + H(+) [RHEA:11224]
Member: UDP-N-acetylmuramoyl-L-alanine--D-glutamate ligase (EC 6.3.2.9). Genes: murD (BOV_1390, A0A0H3AR61)
  UDP-N-acetyl-alpha-D-muramoyl-L-alanine + D-glutamate + ATP = UDP-N-acetyl-alpha-D-muramoyl-L-alanyl-D-glutamate + ADP + phosphate + H(+) [RHEA:16429]
Member: UDP-N-acetylmuramoyl-L-alanyl-D-glutamate--2,6-diaminopimelate ligase (EC 6.3.2.13). Genes: murE (BOV_1393, A0A0H3AMW9)
  UDP-N-acetyl-alpha-D-muramoyl-L-alanyl-D-glutamate + meso-2,6-diaminopimelate + ATP = UDP-N-acetyl-alpha-D-muramoyl-L-alanyl-gamma-D-glutamyl-meso-2,6-diaminopimelate + ADP + phosphate + H(+) [RHEA:23676]
Member: peptidoglycan glycosyltransferase (EC 2.4.99.28). Genes: BOV_0114 (A0A0H3ANI2), BOV_0911 (A0A0H3AQE4), BOV_0583 (A0A0H3AR66), mtgA (BOV_1711, A0A0H3AS26)
  [GlcNAc-(1->4)-Mur2Ac(oyl-L-Ala-gamma-D-Glu-L-Lys-D-Ala-D-Ala)](n)-di-trans,octa-cis-undecaprenyl diphosphate + beta-D-GlcNAc-(1->4)-Mur2Ac(oyl-L-Ala-gamma-D-Glu-L-Lys-D-Ala-D-Ala)-di-trans,octa-cis-undecaprenyl diphosphate = [GlcNAc-(1->4)-Mur2Ac(oyl-L-Ala-gamma-D-Glu-L-Lys-D-Ala-D-Ala)](n+1)-di-trans,octa-cis-undecaprenyl diphosphate + di-trans,octa-cis-undecaprenyl diphosphate + H(+) [RHEA:23708]
Member: UDP-N-acetylmuramoyl-tripeptide--D-alanyl-D-alanine ligase (EC 6.3.2.10). Genes: murF (BOV_1392, A0A0H3APH2)
  D-alanyl-D-alanine + UDP-N-acetyl-alpha-D-muramoyl-L-alanyl-gamma-D-glutamyl-meso-2,6-diaminopimelate + ATP = UDP-N-acetyl-alpha-D-muramoyl-L-alanyl-gamma-D-glutamyl-meso-2,6-diaminopimeloyl-D-alanyl-D-alanine + ADP + phosphate + H(+) [RHEA:28374]
Other members. Genes: BOV_0757 (A0A0H3AP42), BOV_0952 (A0A0H3AP97), BOV_0049 (A0A0H3APA1), BOV_1095 (A0A0H3APA7), BOV_0959 (A0A0H3APG7), BOV_1955 (A0A0H3AR67), mviN (BOV_0137, A0A0H3ARL3), BOV_0133 (A0A0H3ARQ1), BOV_A0165 (A0A0H3AT32), BOV_1796 (A0A0H3ATN7)
